Peroxisome - Chryseobacterium arthrosphaerae
KEGG pathway carh04146
Organism: Chryseobacterium arthrosphaerae (Prokaryotes > Bacteria > Bacteroidota > Chryseobacterium)
Derived from the reference map by orthology, which does not show that the pathway is active here.
Class: Cellular Processes > Transport and catabolism

Peroxisomes are essential organelles that play a key role in redox signalling and lipid homeostasis. They contribute to many crucial metabolic processes such as fatty acid oxidation, biosynthesis of ether lipids and free radical detoxification. The biogenesis of peroxisomes starts with the early peroxins PEX3, PEX16 and PEX19 and proceeds via several steps. The import of membrane proteins into peroxisomes needs PEX19 for recognition, targeting and insertion via docking at PEX3. Matrix proteins in the cytosol are recognized by peroxisomal targeting signals (PTS) and transported to the docking complex at the peroxisomal membrane. Peroxisomes' deficiencies lead to severe and often fatal inherited peroxisomal disorders (PD). PDs are usually classified in two groups. The first group is disorders of peroxisome biogenesis which include Zellweger syndrome, and the second group is single peroxisomal enzyme deficiencies.

Genes
EGY05_04650: long-chain fatty acid--CoA ligase [K01897; EC 6.2.1.3]
EGY05_15030: long-chain fatty acid--CoA ligase [K01897; EC 6.2.1.3]
EGY05_10100: mevalonate kinase [K00869; EC 2.7.1.36]
EGY05_12095: NADP-dependent isocitrate dehydrogenase [K00031; EC 1.1.1.42]
EGY05_22325: hydroxymethylglutaryl-CoA lyase [K01640; EC 4.1.3.4]
EGY05_08920: catalase [K03781; EC 1.11.1.6]
EGY05_20225: catalase [K03781; EC 1.11.1.6]
EGY05_21935: superoxide dismutase family protein [K04565; EC 1.15.1.1]
EGY05_06535: superoxide dismutase [K04564; EC 1.15.1.1]
EGY05_23305: superoxide dismutase [K04564; EC 1.15.1.1]
EGY05_23850: superoxide dismutase [K04564; EC 1.15.1.1]
